Siroheme biosynthesis in Lentzea flaviverrucosa

Class: Porphyrin-containing compound metabolism. Proteins placed by automatic annotation (unreviewed entries).

Sub-pathway: sirohydrochlorin from precorrin-2
Step 1 of 1: precorrin-2 dehydrogenase (EC 1.3.1.76). Genes: SAMN05216195_12557 (A0A1H9XYE4)
  precorrin-2 + NAD(+) = sirohydrochlorin + NADH + 2 H(+) [RHEA:15613]
